Malonyl-CoA biosynthesis in Trametes pubescens

Class: Lipid metabolism. Proteins placed by automatic annotation (unreviewed entries).

Sub-pathway: malonyl-CoA from acetyl-CoA
Step 1 of 1: biotin carboxylase (EC 6.3.4.14); acetyl-CoA carboxylase (EC 6.4.1.2). Genes: TRAPUB_11011 (A0A1M2VY23)
  N(6)-biotinyl-L-lysyl-[protein] + hydrogencarbonate + ATP = N(6)-carboxybiotinyl-L-lysyl-[protein] + ADP + phosphate + H(+) [RHEA:13501]
  hydrogencarbonate + acetyl-CoA + ATP = malonyl-CoA + ADP + phosphate + H(+) [RHEA:11308]
